Ubiquinone and other terpenoid-quinone biosynthesis in Brachyspira aalborgi PC3053II
Subsystem of AGORA2 Brachyspira aalborgi PC3053II, a genome-scale metabolic model of Brachyspira aalborgi PC3053II, version 2.01. It holds 17 reactions.

1. oxidoreductase, EC 1.14.13.-
   2-Octaprenyl-3-methyl-6-methoxy-1,4-benzoquinone + NADPH + O2 => H2O + NADP+ + 2-Octaprenyl-3-methyl-5-hydroxy-6-methoxy-1,4-benzoquinone  (cytosol)
   MetaNetX MNXR60025

2. 3-demethylubiquinone-9 3-o-methyltransferase, EC 2.1.1.64
   S-Adenosyl-L-methionine + 2-Octaprenyl-3-methyl-5-hydroxy-6-methoxy-1,4-benzoquinone <=> S-Adenosyl-L-homocysteine + Ubiquinone-8  (cytosol)
   MetaNetX MNXR85363

3. S-adenosylmethione:2-demthylmenaquinone methyltransferase (menaquinone 7), reversed, EC 2.1.1.163
   S-Adenosyl-L-homocysteine + H+ + Menaquinone 7 => 2-Demethylmenaquinone 7 + S-Adenosyl-L-methionine  (cytosol)
   MetaNetX MNXR81103

4. 1,4-dihydroxy-2-naphthoate polyprenyltransferase, EC 2.5.1.74
   2-Demethylmenaquinone 7 + CO2 + NADH + Diphosphate => 1,4-Dihydroxy-2-naphthoate + all-trans-Heptaprenyl diphosphate + NAD+  (cytosol)
   MetaNetX MNXR79883

5. 1,4-dihydroxy-2-naphthoate octaprenyltransferase, EC 2.5.1.74
   1,4-Dihydroxy-2-naphthoate + H+ + all-trans-Octaprenyl diphosphate => 2-Demethylmenaquinol 8 + CO2 + Diphosphate  (cytosol)
   MetaNetX MNXR55224

6. S-adenosylmethione:2-demthylmenaquinone methyltransferase (menaquinone 8)
   2-Demethylmenaquinone 8 + S-Adenosyl-L-methionine => S-Adenosyl-L-homocysteine + H+ + Menaquinone 8  (cytosol)

7. 3-Dimethylubiquinonol 3-methyltransferase, EC 2.1.1.64
   2-Octaprenyl-3-methyl-5-hydroxy-6-methoxy-1,4-benzoquinol + S-Adenosyl-L-methionine => S-Adenosyl-L-homocysteine + H+ + Ubiquinol-8  (cytosol)
   MetaNetX MNXR1632

8. 2-octaprenyl-6-hydroxyphenol methylase, EC 2.1.1.222, 2.1.1.64
   2-Octaprenyl-6-hydroxyphenol + S-Adenosyl-L-methionine => 2-Octaprenyl-6-methoxyphenol + S-Adenosyl-L-homocysteine + H+  (cytosol)
   MetaNetX MNXR3953

9. 2-octaprenyl-6-methoxyphenol hydroxylase, EC 1.14.13.-
   2-Octaprenyl-6-methoxyphenol + O2 => 2-Octaprenyl-6-methoxy-1,4-benzoquinone + H2O  (cytosol)
   MetaNetX MNXR80794

10. 2-octaprenyl-6-methoxyphenol hydroxylase (anaerobic), EC 1.14.13.-
   2-Octaprenyl-6-methoxyphenol + 2 ATP + 3 H2O + NAD+ => 2-Octaprenyl-6-methoxy-1,4-benzoquinol + 2 ADP + 3 H+ + NADH + 2 phosphate  (cytosol)

11. 2-Octaprenyl-6-methoxy-benzoquinol methylase, EC 2.1.1.201
   2-Octaprenyl-6-methoxy-1,4-benzoquinol + S-Adenosyl-L-methionine => 2-Octaprenyl-3-methyl-6-methoxy- 1,4-benzoquinol + S-Adenosyl-L-homocysteine + H+  (cytosol)
   MetaNetX MNXR69584

12. 2-Octaprenyl-3-methyl-6-methoxy-1,4-benzoquinol hydroxylase (anaerobic), EC 1.14.13.-
   2-Octaprenyl-3-methyl-6-methoxy- 1,4-benzoquinol + 2 ATP + 3 H2O + NAD+ => 2-Octaprenyl-3-methyl-5-hydroxy-6-methoxy-1,4-benzoquinol + 2 ADP + 3 H+ + NADH + 2 phosphate  (cytosol)
   MetaNetX MNXR69587

13. Chorismate pyruvate lyase, EC 4.1.3.40
   chorismate => 4-hydroxybenzoate + Pyruvate  (cytosol)
   MetaNetX MNXR1161

14. Hydroxybenzoate octaprenyltransferase, EC 2.5.1.39
   4-hydroxybenzoate + all-trans-Octaprenyl diphosphate => 3-Octaprenyl-4-hydroxybenzoate + Diphosphate  (cytosol)
   MetaNetX MNXR55621

15. Octaprenyl-hydroxybenzoate decarboxylase, EC 4.1.1.-
   3-Octaprenyl-4-hydroxybenzoate + H+ => 2-Octaprenylphenol + CO2  (cytosol)
   MetaNetX MNXR3978

16. 2-Octaprenylphenol hydroxylase
   2-Octaprenylphenol + 0.5 O2 => 2-Octaprenyl-6-hydroxyphenol  (cytosol)
   MetaNetX MNXR3980

17. 2-Octaprenylphenol hydroxylase (anaerobic)
   2-Octaprenylphenol + 2 ATP + 3 H2O + NAD+ => 2-Octaprenyl-6-hydroxyphenol + 2 ADP + 3 H+ + NADH + 2 phosphate  (cytosol)
   MetaNetX MNXR3981